One subsystem of AGORA2 Bacteroides uniformis ERR1022412, a genome-scale metabolic model of Bacteroides uniformis ERR1022412, version 2.01: 18 reactions and 4 genes.

1. Hydrolysis of L-alanyl-L-aspartate, EC 3.4.11.23
   L-alanyl-L-aspartate + Water <-> L-alanine + L-aspartate  (cytosol)
   Genes: (ERR1022412.contigs.RAST.CDS.609 or ERR1022412.contigs.RAST.CDS.517) or (ERR1022412.contigs.RAST.CDS.2562 or ERR1022412.contigs.RAST.CDS.3557)

2. Hydrolysis of L-alanyl-L-glutamine, EC 3.4.11.23
   L-alanyl-L-glutamine + Water <-> L-alanine + L-glutamine  (cytosol)
   Genes: (ERR1022412.contigs.RAST.CDS.609 or ERR1022412.contigs.RAST.CDS.517) or (ERR1022412.contigs.RAST.CDS.2562 or ERR1022412.contigs.RAST.CDS.3557)

3. Hydrolysis of L-alanyl-L-glutamate, EC 3.4.11.23
   L-alanyl-L-glutamate + Water <-> L-alanine + L-glutamate  (cytosol)
   Genes: (ERR1022412.contigs.RAST.CDS.517 or ERR1022412.contigs.RAST.CDS.609) or (ERR1022412.contigs.RAST.CDS.3557 or ERR1022412.contigs.RAST.CDS.2562)

4. Hydrolysis of L-alanylglycine, EC 3.4.11.23
   L-alanylglycine + Water <-> L-alanine + Glycine  (cytosol)
   Genes: (ERR1022412.contigs.RAST.CDS.609 or ERR1022412.contigs.RAST.CDS.517) or (ERR1022412.contigs.RAST.CDS.2562 or ERR1022412.contigs.RAST.CDS.3557)

5. Hydrolysis of L-alanyl-L-histidine, EC 3.4.11.23
   L-alanyl-L-histidine + Water <-> L-alanine + L-histidine  (cytosol)
   Genes: (ERR1022412.contigs.RAST.CDS.517 or ERR1022412.contigs.RAST.CDS.609) or (ERR1022412.contigs.RAST.CDS.3557 or ERR1022412.contigs.RAST.CDS.2562)

6. Hydrolysis of L-alanyl-L-leucine, EC 3.4.11.23
   L-alanyl-L-leucine + Water <-> L-alanine + L-leucine  (cytosol)
   Genes: (ERR1022412.contigs.RAST.CDS.517 or ERR1022412.contigs.RAST.CDS.609) or (ERR1022412.contigs.RAST.CDS.2562 or ERR1022412.contigs.RAST.CDS.3557)

7. Hydrolysis of L-alanyl-L-threonine, EC 3.4.11.23
   L-alanyl-L-threonine + Water <-> L-alanine + L-threonine  (cytosol)
   Genes: (ERR1022412.contigs.RAST.CDS.609 or ERR1022412.contigs.RAST.CDS.517) or (ERR1022412.contigs.RAST.CDS.2562 or ERR1022412.contigs.RAST.CDS.3557)

8. Hydrolysis of L-methionyl-L-alanine, EC 3.4.11.23
   Water + L-methionyl-L-alanine <-> L-alanine + L-methionine  (cytosol)
   Genes: (ERR1022412.contigs.RAST.CDS.609 or ERR1022412.contigs.RAST.CDS.517) or (ERR1022412.contigs.RAST.CDS.2562 or ERR1022412.contigs.RAST.CDS.3557)

9. Hydrolysis of Glycyl-L-methionine, EC 3.4.11.23
   Glycyl-L-methionine + Water <-> Glycine + L-methionine  (cytosol)
   Genes: (ERR1022412.contigs.RAST.CDS.517 or ERR1022412.contigs.RAST.CDS.609) or (ERR1022412.contigs.RAST.CDS.2562 or ERR1022412.contigs.RAST.CDS.3557)

10. Hydrolysis of Glycyl-L-asparagine, EC 3.4.11.23
   Glycyl-L-asparagine + Water <-> L-asparagine + Glycine  (cytosol)
   Genes: (ERR1022412.contigs.RAST.CDS.517 or ERR1022412.contigs.RAST.CDS.609) or (ERR1022412.contigs.RAST.CDS.3557 or ERR1022412.contigs.RAST.CDS.2562)

11. Hydrolysis of Glycyl-L-aspartate, EC 3.4.11.23
   Glycyl-L-aspartate + Water <-> L-aspartate + Glycine  (cytosol)
   Genes: (ERR1022412.contigs.RAST.CDS.517 or ERR1022412.contigs.RAST.CDS.609) or (ERR1022412.contigs.RAST.CDS.2562 or ERR1022412.contigs.RAST.CDS.3557)

12. Hydrolysis of Glycyl-L-glutamine, EC 3.4.11.23
   Glycyl-L-glutamine + Water <-> L-glutamine + Glycine  (cytosol)
   Genes: (ERR1022412.contigs.RAST.CDS.609 or ERR1022412.contigs.RAST.CDS.517) or (ERR1022412.contigs.RAST.CDS.3557 or ERR1022412.contigs.RAST.CDS.2562)

13. Hydrolysis of Glycyl-L-glutamate, EC 3.4.11.23
   Glycyl-L-glutamate + Water <-> L-glutamate + Glycine  (cytosol)
   Genes: (ERR1022412.contigs.RAST.CDS.517 or ERR1022412.contigs.RAST.CDS.609) or (ERR1022412.contigs.RAST.CDS.3557 or ERR1022412.contigs.RAST.CDS.2562)

14. Hydrolysis of Glycylleucine, EC 3.4.11.2
   Glycylleucine + Water <-> Glycine + L-leucine  (cytosol)
   Genes: (ERR1022412.contigs.RAST.CDS.517 or ERR1022412.contigs.RAST.CDS.609) or (ERR1022412.contigs.RAST.CDS.3557 or ERR1022412.contigs.RAST.CDS.2562)

15. Hydrolysis of Glycylphenylalanine, EC 3.4.11.2
   Glycylphenylalanine + Water <-> Glycine + L-phenylalanine  (cytosol)
   Genes: (ERR1022412.contigs.RAST.CDS.517 or ERR1022412.contigs.RAST.CDS.609) or (ERR1022412.contigs.RAST.CDS.2562 or ERR1022412.contigs.RAST.CDS.3557)

16. Hydrolysis of Prolylglycine, EC 3.4.13.18
   Glycylproline + Water <-> Glycine + L-proline  (cytosol)
   Genes: (ERR1022412.contigs.RAST.CDS.609 or ERR1022412.contigs.RAST.CDS.517) or (ERR1022412.contigs.RAST.CDS.2562 or ERR1022412.contigs.RAST.CDS.3557)

17. Hydrolysis of Glycyl-L-tyrosine, EC 3.4.11.23
   Glycyl-L-tyrosine + Water <-> Glycine + L-tyrosine  (cytosol)
   Genes: (ERR1022412.contigs.RAST.CDS.609 or ERR1022412.contigs.RAST.CDS.517) or (ERR1022412.contigs.RAST.CDS.2562 or ERR1022412.contigs.RAST.CDS.3557)

18. Gly-Cys aminopeptidase
   Gly-Cys + Water -> L-cysteine + Glycine  (cytosol)
   Genes: (ERR1022412.contigs.RAST.CDS.517 or ERR1022412.contigs.RAST.CDS.609) or (ERR1022412.contigs.RAST.CDS.3557 or ERR1022412.contigs.RAST.CDS.2562)

Genes: ERR1022412.contigs.RAST.CDS.609, ERR1022412.contigs.RAST.CDS.517, ERR1022412.contigs.RAST.CDS.2562, ERR1022412.contigs.RAST.CDS.3557

Subsystem: Peptide metabolism